Pathway: Biotin metabolism - Guyparkeria halophila
KEGG pathway ghl00780
Organism: Guyparkeria halophila (Prokaryotes > Bacteria > other Gammaproteobacteria > Guyparkeria)
Derived from the reference map by orthology, which does not show that the pathway is active here.
Class: Metabolism > Metabolism of cofactors and vitamins

Biotin (vitamin H or vitamin B7) is the essential cofactor of biotin-dependent carboxylases, such as pyruvate carboxylase and acetyl-CoA carboxylase. Mammals cannot synthesize biotin, while in bacteria, fungi, and plants it is synthesized from pimelate thioester through different pathways. In E. coli and many organisms, pimelate thioester is derived from malonyl-ACP. The pathway starts with the methylation to malonyl-ACP methyl ester, followed by the fatty acid chain elongation cycle to form pimeloyl-ACP methyl ester, which is then demethylated to form pimeloyl-ACP. Pimeloyl-ACP is converted to biotin through the final four steps in the biotin bicyclic ring assembly, which are conserved among biotin-producing organisms. In B. subtilis, biotin is derived from pimeloyl-ACP formed by oxidative cleavage of long-chain acyl-ACPs. Some bacteria synthesize biotin from pimeloyl-CoA derived from pimelate. Biotin is covalently attached to biotin-dependent carboxylase by biotin protein ligase, also known as holocarboxylase synthase in mammals, to form an active holocarboxylase. After degradation of the biotinylated carboxylase into biocytin, it is further degraded by biotinidase to release free biotin, which is recycled in holocarboxylase synthesis. Biotin is catabolized by beta-oxidation of the valeric acid side chain or oxidation of sulfur in the heterocyclic ring.

## Pimeloyl-ACP biosynthesis, BioC-BioH pathway, malonyl-ACP => pimeloyl-ACP (module M00572, complete in this genome)
1) Malonyl-[acyl-carrier protein] => Malonyl-[acp] methyl ester. S-Adenosyl-L-methionine + Malonyl-[acyl-carrier protein] <=> S-Adenosyl-L-homocysteine + Malonyl-[acp] methyl ester (R09543, EC 2.1.1.197). Catalysed by malonyl-CoA O-methyltransferase: bioC (GM160_02230).
2) Malonyl-[acp] methyl ester => 3-Ketoglutaryl-[acp] methyl ester. Malonyl-[acp] methyl ester + Malonyl-[acyl-carrier protein] <=> 3-Ketoglutaryl-[acp] methyl ester + CO2 + Acyl-carrier protein (R10115, EC 2.3.1.179, 2.3.1.41). Catalysed by 3-oxoacyl-[acyl-carrier-protein] synthase I: fabB (GM160_05210), GM160_05470; 3-oxoacyl-[acyl-carrier-protein] synthase II: fabF (GM160_03435), GM160_05530.
3) 3-Ketoglutaryl-[acp] methyl ester => 3-Hydroxyglutaryl-[acp] methyl ester. 3-Ketoglutaryl-[acp] methyl ester + NADPH + H+ <=> 3-Hydroxyglutaryl-[acp] methyl ester + NADP+ (R10116, EC 1.1.1.100). Catalysed by 3-oxoacyl-[acyl-carrier protein] reductase: fabG (GM160_03425), fabG (GM160_05480).
4) 3-Hydroxyglutaryl-[acp] methyl ester => Enoylglutaryl-[acp] methyl ester. 3-Hydroxyglutaryl-[acp] methyl ester <=> Enoylglutaryl-[acp] methyl ester + H2O (R10117, EC 4.2.1.59). Catalysed by 3-hydroxyacyl-[acyl-carrier-protein] dehydratase: GM160_05510, fabZ (GM160_09030).
5) Enoylglutaryl-[acp] methyl ester => Glutaryl-[acp] methyl ester. Enoylglutaryl-[acp] methyl ester + NADPH + H+ <=> Glutaryl-[acp] methyl ester + NADP+ (R10118, EC 1.3.1.10). Catalysed by enoyl-[acyl-carrier protein] reductase I: GM160_07965.
6) Glutaryl-[acp] methyl ester => 3-Ketopimeloyl-[acp] methyl ester. Glutaryl-[acp] methyl ester + Malonyl-[acyl-carrier protein] <=> 3-Ketopimeloyl-[acp] methyl ester + CO2 + Acyl-carrier protein (R10119, EC 2.3.1.179, 2.3.1.41). Catalysed by 3-oxoacyl-[acyl-carrier-protein] synthase I: fabB, GM160_05470; 3-oxoacyl-[acyl-carrier-protein] synthase II: fabF, GM160_05530.
7) 3-Ketopimeloyl-[acp] methyl ester => 3-Hydroxypimeloyl-[acp] methyl ester. 3-Ketopimeloyl-[acp] methyl ester + NADPH + H+ <=> 3-Hydroxypimeloyl-[acp] methyl ester + NADP+ (R10120, EC 1.1.1.100). Catalysed by 3-oxoacyl-[acyl-carrier protein] reductase: fabG.
8) 3-Hydroxypimeloyl-[acp] methyl ester => Enoylpimeloyl-[acp] methyl ester. 3-Hydroxypimeloyl-[acp] methyl ester <=> Enoylpimeloyl-[acp] methyl ester + H2O (R10121, EC 4.2.1.59). Catalysed by 3-hydroxyacyl-[acyl-carrier-protein] dehydratase: GM160_05510, fabZ.
9) Enoylpimeloyl-[acp] methyl ester => Pimeloyl-[acyl-carrier protein] methyl ester. Enoylpimeloyl-[acp] methyl ester + NADPH + H+ <=> Pimeloyl-[acyl-carrier protein] methyl ester + NADP+ (R10122, EC 1.3.1.10). Catalysed by enoyl-[acyl-carrier protein] reductase I: GM160_07965.
10) Pimeloyl-[acyl-carrier protein] methyl ester => Pimeloyl-[acyl-carrier protein]. Pimeloyl-[acyl-carrier protein] methyl ester + H2O <=> Pimeloyl-[acyl-carrier protein] + Methanol (R09725, EC 3.1.1.85). Catalysed by pimeloyl-[acyl-carrier protein] methyl ester esterase: GM160_02225.

## Biotin biosynthesis, pimeloyl-ACP/CoA => biotin (module M00123, complete in this genome)
1) Pimeloyl-[acyl-carrier protein] => 8-Amino-7-oxononanoate. Pimeloyl-[acyl-carrier protein] + L-Alanine <=> 8-Amino-7-oxononanoate + Acyl-carrier protein + CO2 (R10124, EC 2.3.1.47). Catalysed by 8-amino-7-oxononanoate synthase: bioF (GM160_01400).
2) New starting compound: Pimeloyl-CoA => 8-Amino-7-oxononanoate. Pimeloyl-CoA + L-Alanine <=> 8-Amino-7-oxononanoate + CoA + CO2 (R03210, EC 2.3.1.47). Catalysed by 8-amino-7-oxononanoate synthase: bioF.
3) 8-Amino-7-oxononanoate => 7,8-Diaminononanoate. S-Adenosyl-L-methionine + 8-Amino-7-oxononanoate <=> S-Adenosyl-4-methylthio-2-oxobutanoate + 7,8-Diaminononanoate (R03231, EC 2.6.1.62). Catalysed by adenosylmethionine---8-amino-7-oxononanoate aminotransferase: GM160_10830.
4) 7,8-Diaminononanoate => Dethiobiotin. ATP + 7,8-Diaminononanoate + CO2 <=> ADP + Orthophosphate + Dethiobiotin (R03182, EC 6.3.3.3). Catalysed by dethiobiotin synthetase: bioD (GM160_09695).
5) Dethiobiotin => Biotin. Dethiobiotin + Sulfur donor + 2 S-Adenosyl-L-methionine + 2 e- + 2 H+ <=> Biotin + 2 L-Methionine + 2 5'-Deoxyadenosine (R01078, EC 2.8.1.6). Catalysed by biotin synthase: bioB (GM160_01250).

## Further reactions
8-Amino-7-(carboxyamino)nonanoate => Dethiobiotin. 8-Amino-7-(carboxyamino)nonanoate + ATP <=> Dethiobiotin + ADP + Orthophosphate (R12934, EC 6.3.3.3). Catalysed by dethiobiotin synthetase: bioD.
Biotin => Biotinyl-5'-AMP. ATP + Biotin <=> Diphosphate + Biotinyl-5'-AMP (R01074, EC 6.3.4.15). Catalysed by BirA family transcriptional regulator, biotin operon repressor / biotin---[acetyl-CoA-carboxylase] ligase: GM160_10310.
Biotinyl-5'-AMP => Holo-[carboxylase]. Biotinyl-5'-AMP + Apo-[carboxylase] <=> AMP + Holo-[carboxylase] (R05145, EC 6.3.4.15). Catalysed by BirA family transcriptional regulator, biotin operon repressor / biotin---[acetyl-CoA-carboxylase] ligase: GM160_10310.

## Modules complete in this genome
Biotin biosynthesis, pimeloyl-ACP/CoA => biotin (M00123)
Pimeloyl-ACP biosynthesis, BioC-BioH pathway, malonyl-ACP => pimeloyl-ACP (M00572)
